CDP-diacylglycerol biosynthesis in Rhynchosporium agropyri

Class: Phospholipid metabolism. Proteins placed by automatic annotation (unreviewed entries).

Sub-pathway: CDP-diacylglycerol from sn-glycerol 3-phosphate
Step 3 of 3: phosphatidate cytidylyltransferase (EC 2.7.7.41). Genes: RAG0_00644 (A0A1E1JU51)
  a 1,2-diacyl-sn-glycero-3-phosphate + CTP + H(+) = a CDP-1,2-diacyl-sn-glycerol + diphosphate [RHEA:16229]

Not placed at a step:
Other members. Genes: RAG0_16440 (A0A1E1LQG2)
